Organism: Desulfonema ishimotonii. Proteins placed by automatic annotation (unreviewed entries).

Other members. Genes: DENIS_3049 (A0A401FYR4)

Pathway: GMP biosynthesis via salvage pathway (purine metabolism) in Desulfonema ishimotonii.
